Organism: Rattus norvegicus (translated from human by orthology)

Regulation collected from pathway and interaction resources:
Hnf4a acts on [this gene product] [SPIKE; PMID 1639815]
Signalling regulators without a cited paper, each activates [this gene product]: A0A0G2QBZ5, A0A8I6APA0, A0A8I6AWL3, A6J320, A6JL20, Apoa5, Apoc2, Cited2, Crebbp, Ep300, Lpl, Med1, Mttp, P4hb, Ppargc1a, Rxra, Rxrg [Wang]
Signalling regulators without a cited paper, each inhibits [this gene product]: A6HJ62, Apoc3, Jun, Ppara, Rela, Sp1, Stat5b [Wang]
Hnf4a induces transcription of [this gene product] [ARACNe-GTEx, DoRothEA-A, ExTRI, PAZAR, TRRUST, DoRothEA confidence A; PMID 1639815, 8369280, 9880489]
Ppara (Peroxisome proliferator-activated receptor alpha) induces transcription of [this gene product] [ExTRI, GEREDB, NTNU.Curated; PMID 10774955, 12118000, 7635967]
D3ZGG0 induces transcription of [this gene product] [ExTRI, NTNU.Curated; PMID 12959642, 9230055]
Usf2 induces transcription of [this gene product] [ExTRI, GEREDB, NTNU.Curated, RegNetwork, TRED, TRRUST, DoRothEA confidence A; PMID 12959642, 9880489]
Foxp3 induces transcription of [this gene product] [ExTRI, NTNU.Curated; PMID 7918435]
Nr2f1 represses transcription of [this gene product] [TFactS, TRRD, TRRUST, DoRothEA confidence A; PMID 1639815]
Nr2f2 (COUP transcription factor 2) activates (majority of sources) or inhibits [this gene product] [ExTRI, TFe, DoRothEA confidence A; PMID 1639815]
Nr2f6 induces transcription of [this gene product] [ExTRI, TRRUST, DoRothEA confidence D; PMID 1639815]
Ppard induces transcription of [this gene product] [ExTRI, GEREDB, NTNU.Curated; PMID 18506377]
Rxra induces transcription of [this gene product] [ENCODE-proximal, ExTRI, GEREDB, NTNU.Curated; PMID 12959642]
Srebf1 (Sterol regulatory element-binding protein 1) induces transcription of [this gene product] [ENCODE-proximal, ExTRI, NTNU.Curated; PMID 10364076]
Srebf2 induces transcription of [this gene product] [ExTRI, NTNU.Curated; PMID 9927745]
Binding partners, no direction known: A6IRW8 [BioGRID, HPRD, SPIKE; PMID 7918467, 16189514]; Pltp [HPRD, SPIKE; PMID 9469594, 16189514]

Target: Apoa2
Identifier: P04638
Protein name: Apolipoprotein A-II